Organism: Candidatus Nitrosopumilus koreensis AR1, genome GCF_000299365.1 (Nitrososphaerota); 11 of 15 orthologous groups of one pathway present.

- NuoB, NADH:ubiquinone oxidoreductase 20 kD subunit (chain B) or related Fe-S oxidoreductase (COG0377; EC 7.1.1.2): NKOR_RS01245 (WP_014962545.1, 174 aa)
- NuoD, NADH:ubiquinone oxidoreductase 49 kD subunit (chain D) (COG0649; EC 7.1.1.2): NKOR_RS01255 (WP_014962547.1, 378 aa)
- NuoK, NADH:ubiquinone oxidoreductase subunit 11 or 4L (chain K) (COG0713; EC 7.1.1.2): NKOR_RS01275 (WP_026089939.1, 101 aa)
- NuoA, NADH:ubiquinone oxidoreductase subunit 3 (chain A) (COG0838; EC 7.1.1.2): NKOR_RS01240 (WP_016939543.1, 124 aa)
- NuoJ, NADH:ubiquinone oxidoreductase subunit 6 (chain J) (COG0839; EC 7.1.1.2): NKOR_RS01270 (WP_014962550.1, 170 aa)
- NuoC, NADH:ubiquinone oxidoreductase 27 kD subunit (chain C) (COG0852; EC 7.1.1.2): NKOR_RS01250 (WP_014962546.1, 201 aa)
- NuoH, NADH:ubiquinone oxidoreductase subunit 1 (chain H) (COG1005; EC 7.1.1.2): NKOR_RS01260 (WP_014962548.1, 432 aa)
- NuoN, NADH:ubiquinone oxidoreductase subunit 2 (chain N) (COG1007; EC 7.1.1.2): NKOR_RS01290 (WP_014962554.1, 494 aa)
- NuoM, NADH:ubiquinone oxidoreductase subunit 4 (chain M) (COG1008; EC 7.1.1.2): NKOR_RS01280 (WP_014962552.1, 517 aa)
- NuoL, Membrane H+-translocase/NADH:ubiquinone oxidoreductase subunit 5 (chain L)/Multisubunit Na+/H+ antiporter, MnhA subunit (COG1009; EC 7.1.1.2): NKOR_RS01285 (WP_014962553.1, 693 aa)
- NuoI, Formate hydrogenlyase subunit 6/NADH:ubiquinone oxidoreductase 23 kD subunit (chain I) (COG1143; EC 7.1.1.2): NKOR_RS01045 (WP_014962513.1, 178 aa), NKOR_RS01265 (WP_014962549.1, 165 aa), NKOR_RS08320 (WP_014963910.1, 100 aa), NKOR_RS09315 (WP_012216147.1, 99 aa)
Not found in this genome: NuoG (COG1034), NuoF (COG1894), NuoE (COG1905), NDUFA12 (COG3761)

Pathway or system: NADH dehydrogenase.
